# RNA processing > pre-mRNA splicing > U2-type-intron-specific major spliceosome > U2 small nuclear ribonucleoprotein particle (snRNP) > pre-mRNA splicing factor (SPF31)

Organism: Digitaria exilis
Source: MapMan bin assignment (PLAZA 5.0)

Genes assigned to this bin (2):
- Dexi9A01G0040620
- Dexi9B01G0039740

Identifier: 16.2.1.2.7
Parent bin: RNA processing > pre-mRNA splicing > U2-type-intron-specific major spliceosome > U2 small nuclear ribonucleoprotein particle (snRNP)
